Organism: Arabidopsis thaliana
Source: MapMan bin assignment (PLAZA 5.0)

Genes assigned to this bin (1):
- COX15 (cytochrome c oxidase 15)

MapMan bin: Cellular respiration > oxidative phosphorylation > cytochrome c oxidase complex > accessory assembly components > component COX15
Identifier: 2.4.5.2.3
Parent bin: Cellular respiration > oxidative phosphorylation > cytochrome c oxidase complex > accessory assembly components
